Organism: Asparagus officinalis

Inferred computationally, by protein orthology, from the curated rice pathway; names of forms and residue numbers follow that pathway's proteins.

Steps:

Step 1: Formation of L-Gln from L-Glu in cytosol
Inputs: NH3 + ATP + L-Glu
Outputs: ADP + L-Gln + Pi
Compartment: cytosol
Enzyme or catalyst: LOC109820495, glutamine synthetase activity (EC 6.3.1.2)
Where:
  L-Glu = L-glutamate(1-)
  L-Gln = L-glutamine zwitterion
Leads on, in another pathway, to: L-glutamine+2-oxaloglutarate+ 2 reduced ferredoxins->2 L-glutamate+2 oxidized ferredoxins; glutamate synthesis (NADH dependent) plastidic

Participating genes (1): LOC109820495

Pathway: Nitrate assimilation
Plant Reactome R-AOF-1119291; GO: nitrate assimilation (GO:0042128)

Parent pathway: Inorganic nutrients metabolism